Tetrahydrofolate interconversion in Oharaeibacter diazotrophicus

Class: One-carbon metabolism. Proteins placed by automatic annotation (unreviewed entries).

Member: glycine hydroxymethyltransferase (EC 2.1.2.1); D-alanine 2-hydroxymethyltransferase (EC 2.1.2.7). Genes: glyA (EDD54_0990, A0A4R6RKT3)
  (6R)-5,10-methylene-5,6,7,8-tetrahydrofolate + glycine + H2O = (6S)-5,6,7,8-tetrahydrofolate + L-serine [RHEA:15481]
  (6R)-5,10-methylene-5,6,7,8-tetrahydrofolate + D-alanine + H2O = 2-methylserine + (6S)-5,6,7,8-tetrahydrofolate [RHEA:10064]
Member: methylenetetrahydrofolate reductase (NADH) (EC 1.5.1.54); methylenetetrahydrofolate reductase [NAD(P)H] (EC 1.5.1.20). Genes: EDD54_3979 (A0A4V3CVJ0)
  (6S)-5-methyl-5,6,7,8-tetrahydrofolate + NAD(+) = (6R)-5,10-methylene-5,6,7,8-tetrahydrofolate + NADH + H(+) [RHEA:19821]
Member: formate--tetrahydrofolate ligase (EC 6.3.4.3). Genes: fhs (EDD54_3252, A0A4R6RAZ4)
  (6S)-5,6,7,8-tetrahydrofolate + formate + ATP = (6R)-10-formyltetrahydrofolate + ADP + phosphate [RHEA:20221]
Member: methenyltetrahydrofolate cyclohydrolase (EC 3.5.4.9); methylenetetrahydrofolate dehydrogenase (NADP(+)) (EC 1.5.1.5). Genes: folD (EDD54_4067, A0A4R6RA73)
  (6R)-5,10-methenyltetrahydrofolate + H2O = (6R)-10-formyltetrahydrofolate + H(+) [RHEA:23700]
  (6R)-5,10-methylene-5,6,7,8-tetrahydrofolate + NADP(+) = (6R)-5,10-methenyltetrahydrofolate + NADPH [RHEA:22812]
